MapMan bin: Cell division > meiotic recombination > meiotic crossover > MUS81-independent crossover > meiotic crossover formation factor *(FANCD2)
Species: Solanum tuberosum
Database: MapMan bin assignment (Mercator4 v7, UniTato)
Identifier: 12.3.5.3.2
Parent bin: Cell division > meiotic recombination > meiotic crossover > MUS81-independent crossover

Genes assigned to this bin (1):
- Soltu.DM.01G036290
